L-proline degradation into L-glutamate in Nitrospina gracilis 3/211

Class: Amino-acid degradation. Proteins placed by automatic annotation (unreviewed entries).

Sub-pathway: L-glutamate from L-proline
Step 1 of 2: proline dehydrogenase (EC 1.5.5.2). Genes: NITGR_650011 (M1Z0X7)
  L-proline + a quinone = (S)-1-pyrroline-5-carboxylate + a quinol + H(+) [RHEA:23784]
